# Carotenoid biosynthesis - Sordaria macrospora
KEGG pathway smp00906
Organism: Sordaria macrospora (Eukaryotes > Fungi > Ascomycetes > Sordariomycetes)
The steps and any description are KEGG's general ones. This genome's genes are matched to them by orthology.
Class: Metabolism > Metabolism of terpenoids and polyketides

[Lycopene biosynthesis, geranylgeranyl-PP => lycopene (module M00097, complete in this genome)]
Step 1: Geranylgeranyl diphosphate => Prephytoene diphosphate. 2 Geranylgeranyl diphosphate <=> Diphosphate + Prephytoene diphosphate (R02065, EC 2.5.1.32). Catalysed by 15-cis-phytoene synthase / lycopene beta-cyclase: putative_al2 (SMAC_01277).
Step 2: Prephytoene diphosphate => 15-cis-Phytoene. Prephytoene diphosphate <=> Diphosphate + 15-cis-Phytoene (R04218, EC 2.5.1.32). Catalysed by 15-cis-phytoene synthase / lycopene beta-cyclase: putative_al2.
Step 3: 15-cis-Phytoene => 15,9'-dicis-Phytofluene. Reaction R09653. No gene is listed for this step.
Step 4: 15,9'-dicis-Phytofluene => 9,15,9'-tricis-zeta-Carotene. Reaction R09654. No gene is listed for this step.
Step 5: 9,15,9'-tricis-zeta-Carotene => 9,9'-dicis-zeta-Carotene. Reaction R09655. No gene is listed for this step.
Step 6: 9,9'-dicis-zeta-Carotene => 7,9,9'-tricis-Neurosporene. Reaction R09656. No gene is listed for this step.
Step 7: 7,9,9'-tricis-Neurosporene => 7,9,7',9'-tetracis-Lycopene. Reaction R09658. No gene is listed for this step.
Step 8: 7,9,7',9'-tetracis-Lycopene => Lycopene. Reaction R07512. No gene is listed for this step.
Step 9: From the product of step 2: 15-cis-Phytoene => all-trans-Phytofluene. 15-cis-Phytoene + Acceptor <=> all-trans-Phytofluene + Reduced acceptor (R09692, EC 1.3.99.30). Catalysed by phytoene desaturase (3,4-didehydrolycopene-forming): putative_al1 (SMAC_01244).
Step 10: all-trans-Phytofluene => all-trans-zeta-Carotene. all-trans-Phytofluene + Acceptor <=> all-trans-zeta-Carotene + Reduced acceptor (R04787, EC 1.3.99.30). Catalysed by phytoene desaturase (3,4-didehydrolycopene-forming): putative_al1.
Step 11: all-trans-zeta-Carotene => all-trans-Neurosporene. all-trans-zeta-Carotene + Reduced acceptor + Oxygen <=> all-trans-Neurosporene + 2 H2O + Acceptor (R04798, EC 1.3.99.30). Catalysed by phytoene desaturase (3,4-didehydrolycopene-forming): putative_al1.
Step 12: all-trans-Neurosporene => Lycopene. all-trans-Neurosporene + Reduced acceptor + Oxygen <=> Lycopene + Acceptor + 2 H2O (R04800, EC 1.3.99.30). Catalysed by phytoene desaturase (3,4-didehydrolycopene-forming): putative_al1.

[Neurosporaxanthin biosynthesis, fungi, lycopene => neurosporaxanthin (module M01042, complete in this genome)]
Step 1: Lycopene => 3,4-Dehydrolycopene. Lycopene + Reduced acceptor + Oxygen <=> 3,4-Dehydrolycopene + Acceptor + H2O (R07518, EC 1.3.99.30). Catalysed by phytoene desaturase (3,4-didehydrolycopene-forming): putative_al1.
Step 2: 3,4-Dehydrolycopene <=> Torulene (R10508, EC 5.5.1.19). Catalysed by 15-cis-phytoene synthase / lycopene beta-cyclase: putative_al2.
Step 3: Torulene => 4'-Apo-beta,psi-caroten-4'-al. Torulene + Oxygen <=> 4'-Apo-beta,psi-caroten-4'-al + 3-Methyl-2-butenal (R09782, EC 1.13.11.59). Catalysed by torulene dioxygenase: SMAC_08627.
Step 4: 4'-Apo-beta,psi-caroten-4'-al => Neurosporaxanthin. 4'-Apo-beta,psi-caroten-4'-al + NAD+ + H2O <=> Neurosporaxanthin + NADH + H+ (R09783, EC 1.2.1.82). Catalysed by beta-apo-4'-carotenal oxygenase: SMAC_06187.

[Further reactions]
- Lycopene <=> gamma-Carotene (R05341, EC 5.5.1.19). Catalysed by 15-cis-phytoene synthase / lycopene beta-cyclase: putative_al2.
- gamma-Carotene <=> beta-Carotene (R03824, EC 5.5.1.19). Catalysed by 15-cis-phytoene synthase / lycopene beta-cyclase: putative_al2.
- Prephytoene diphosphate => 15-cis-Phytoene. Prephytoene diphosphate <=> all-trans-Phytoene + Diphosphate (R07270, EC 2.5.1.32). Catalysed by 15-cis-phytoene synthase / lycopene beta-cyclase: putative_al2.

[Modules complete in this genome]
- Lycopene biosynthesis, geranylgeranyl-PP => lycopene (M00097)
- Neurosporaxanthin biosynthesis, fungi, lycopene => neurosporaxanthin (M01042)
